GMP biosynthesis in Neorickettsia risticii str. Illinois

Class: Purine metabolism. Proteins placed by automatic annotation (unreviewed entries).

Other members. Genes: NRI_0854 (C6V603)
